TRNA-queuosine biosynthesis in Agrobacterium tomkonis CFBP 6623

Class: tRNA modification. Proteins placed by automatic annotation (unreviewed entries).

Member: preQ1 synthase (EC 1.7.1.13). Genes: queF (AGR3A_Cc150033, A0A1S7NPZ0)
  7-aminomethyl-7-carbaguanine + 2 NADP(+) = 7-cyano-7-carbaguanine + 2 NADPH + 3 H(+) [RHEA:13409]
Member: tRNA-guanosine(34) preQ1 transglycosylase (EC 2.4.2.29). Genes: tgt (AGR3A_Cc200058, A0A1S7P9S3)
  7-aminomethyl-7-carbaguanine + guanosine(34) in tRNA = 7-aminomethyl-7-carbaguanosine(34) in tRNA + guanine [RHEA:24104]
Member: S-adenosylmethionine:tRNA ribosyltransferase-isomerase (EC 2.4.99.17). Genes: queA (AGR3A_Cc200057, A0A1S7P9Q6)
  7-aminomethyl-7-carbaguanosine(34) in tRNA + S-adenosyl-L-methionine = epoxyqueuosine(34) in tRNA + adenine + L-methionine + 2 H(+) [RHEA:32155]
